Glycerophospholipid metabolism - Paenibacillus lycopersici
KEGG pathway plyc00564
Organism: Paenibacillus lycopersici (Prokaryotes > Bacteria > Bacilli > Paenibacillus)
The steps and any description are KEGG's general ones. This genome's genes are matched to them by orthology.
Class: Metabolism > Lipid metabolism

[Phosphatidylethanolamine (PE) biosynthesis, PA => PS => PE (module M00093, complete in this genome)]
1) Phosphatidate => CDP-diacylglycerol. CTP + Phosphatidate <=> Diphosphate + CDP-diacylglycerol (R01799, EC 2.7.7.41). Catalysed by phosphatidate cytidylyltransferase: GXP70_12760.
2) CDP-diacylglycerol => Phosphatidylserine. CDP-diacylglycerol + L-Serine <=> CMP + Phosphatidylserine (R01800, EC 2.7.8.8). Catalysed by CDP-diacylglycerol---serine O-phosphatidyltransferase: pssA (GXP70_27820).
3) Phosphatidylserine => Phosphatidylethanolamine. Phosphatidylserine <=> Phosphatidylethanolamine + CO2 (R02055, EC 4.1.1.65). Catalysed by phosphatidylserine decarboxylase: psd (GXP70_23330).

[Further reactions]
* 1,2-Diacyl-sn-glycerol => Phosphatidate. ATP + 1,2-Diacyl-sn-glycerol <=> ADP + Phosphatidate (R02240, EC 2.7.1.107). Catalysed by diacylglycerol kinase (ATP): GXP70_04680.
* sn-Glycero-3-phosphocholine => sn-Glycerol 3-phosphate + Choline. sn-Glycero-3-phosphocholine + H2O <=> Choline + sn-Glycerol 3-phosphate (R01030, EC 3.1.4.46). Catalysed by glycerophosphoryl diester phosphodiesterase: GXP70_06550, GXP70_09460, GXP70_14235.
* sn-Glycerol 3-phosphate <=> Glycerone phosphate. sn-Glycerol 3-phosphate + NAD+ <=> Glycerone phosphate + NADH + H+ (R00842, EC 1.1.1.94). Catalysed by glycerol-3-phosphate dehydrogenase (NAD(P)+): GXP70_11640.
* 1-Acyl-sn-glycerol 3-phosphate => Phosphatidate. Phosphatidate + CoA <=> 1-Acyl-sn-glycerol 3-phosphate + Acyl-CoA (R02241, EC 2.3.1.51). Catalysed by 1-acyl-sn-glycerol-3-phosphate acyltransferase: GXP70_11605.
* Glycerone phosphate => sn-Glycerol 1-phosphate. sn-Glycerol 1-phosphate + NAD+ <=> Glycerone phosphate + NADH + H+ (R05679, EC 1.1.1.261). Catalysed by glycerol-1-phosphate dehydrogenase [NAD(P)+]: GXP70_23130.
* sn-Glycerol 1-phosphate => Heptaprenylglyceryl phosphate. sn-Glycerol 1-phosphate + all-trans-Heptaprenyl diphosphate <=> Heptaprenylglyceryl phosphate + Diphosphate (R12699, EC 2.5.1.-). Catalysed by heptaprenylglyceryl phosphate synthase: GXP70_27885.
* Heptaprenylglycerol => Diacetylheptaprenylglycerol. Heptaprenylglycerol + 2 Acetyl-CoA <=> Diacetylheptaprenylglycerol + 2 CoA (R12701, EC 2.3.1.-). Catalysed by heptaprenylglycerol acetyltransferase: GXP70_02150.
* Glycerone phosphate => sn-Glycerol 1-phosphate. sn-Glycerol 1-phosphate + NADP+ <=> Glycerone phosphate + NADPH + H+ (R05680, EC 1.1.1.261). Catalysed by glycerol-1-phosphate dehydrogenase [NAD(P)+]: GXP70_23130.
* sn-Glycerol 3-phosphate <=> Glycerone phosphate. sn-Glycerol 3-phosphate + NADP+ <=> Glycerone phosphate + NADPH + H+ (R00844, EC 1.1.1.94). Catalysed by glycerol-3-phosphate dehydrogenase (NAD(P)+): GXP70_11640.
* sn-Glycerol 3-phosphate <=> Glycerone phosphate. sn-Glycerol 3-phosphate + FAD <=> Glycerone phosphate + FADH2 (R00848, EC 1.1.5.3). Catalysed by glycerol-3-phosphate dehydrogenase: GXP70_21720, GXP70_25925.
* sn-Glycerol 3-phosphate => 1-Acyl-sn-glycerol 3-phosphate. Acyl phosphate + sn-Glycerol 3-phosphate <=> 1-Acyl-sn-glycerol 3-phosphate + Orthophosphate (R12241, EC 2.3.1.275). Catalysed by acyl phosphate:glycerol-3-phosphate acyltransferase: GXP70_02645, plsY (GXP70_11635).
* sn-Glycero-3-phosphoethanolamine => Ethanolamine + sn-Glycerol 3-phosphate. sn-Glycero-3-phosphoethanolamine + H2O <=> Ethanolamine + sn-Glycerol 3-phosphate (R01470, EC 3.1.4.46). Catalysed by glycerophosphoryl diester phosphodiesterase: GXP70_06550, GXP70_09460, GXP70_14235.
* CDP-diacylglycerol => Phosphatidylglycerophosphate. CDP-diacylglycerol + sn-Glycerol 3-phosphate <=> CMP + Phosphatidylglycerophosphate (R01801, EC 2.7.8.5). Catalysed by CDP-diacylglycerol---glycerol-3-phosphate 3-phosphatidyltransferase: pgsA (GXP70_12945), pgsA (GXP70_26435).
* Phosphatidylglycerophosphate => Phosphatidylglycerol. Phosphatidylglycerophosphate + H2O <=> Phosphatidylglycerol + Orthophosphate (R02029, EC 3.1.3.27). Catalysed by phosphatidylglycerophosphatase: GXP70_09990.
* CDP-diacylglycerol + Phosphatidylglycerol => Cardiolipin. Phosphatidylglycerol + CDP-diacylglycerol <=> Cardiolipin + CMP (R02030, EC 2.7.8.41). Catalysed by cardiolipin synthase (CMP-forming): GXP70_28305.
* Phosphatidylglycerol => Cardiolipin. 2 Phosphatidylglycerol <=> Cardiolipin + Glycerol (R07390, EC 2.7.8.-). Catalysed by cardiolipin synthase A/B: cls (GXP70_08220), cls (GXP70_21980), GXP70_22460.

[Modules complete in this genome]
* Phosphatidylethanolamine (PE) biosynthesis, PA => PS => PE (M00093)
